Organism: Olea europaea
Source: MapMan bin assignment (PLAZA 5.0)

Genes assigned to this bin (1):
- Oeu032496.1

MapMan bin: Protein modification > acetylation > N-terminal acetylase (NatE)
Identifier: 18.2.5
Parent bin: Protein modification > acetylation
